Pyrimidine catabolism in Flavobacterium cheniae DSM 22462
Subsystem of AGORA2 Flavobacterium cheniae DSM 22462, a genome-scale metabolic model of Flavobacterium cheniae DSM 22462, version 2.01. It holds 10 reactions and 7 genes.

reaction | equation | compartment | EC | gene rule | PMID
DCMPDA: DCMP Deaminase | dCMP + H2O + H+ ⇌ dUMP + Ammonium | cytosol | 3.5.4.12 | Flavobacterium_cheniae_DSM_22462__.RAST.CDS.2091 | -
NTD1: 5-Nucleotidase (dUMP) | dUMP + H2O → Deoxyuridine + phosphate | cytosol | 3.1.3.5, 3.1.3.89 | (Flavobacterium_cheniae_DSM_22462__.RAST.CDS.786 or Flavobacterium_cheniae_DSM_22462__.RAST.CDS.785) or Flavobacterium_cheniae_DSM_22462__.RAST.CDS.2153 | -
DUTPDP: DUTP Diphosphatase | dUTP + H2O → dUMP + H+ + Diphosphate | cytosol | 3.6.1.-, 3.6.1.23, 3.6.1.9 | Flavobacterium_cheniae_DSM_22462__.RAST.CDS.1418 | -
NTD3: 5-Nucleotidase (dCMP) | dCMP + H2O → Deoxycytidine + phosphate | cytosol | 3.1.3.5, 3.1.3.89 | Flavobacterium_cheniae_DSM_22462__.RAST.CDS.785 or Flavobacterium_cheniae_DSM_22462__.RAST.CDS.786 | -
DCYTD: Deoxycytidine Deaminase | Deoxycytidine + H2O + H+ → Deoxyuridine + Ammonium | cytosol | 3.5.4.5 | Flavobacterium_cheniae_DSM_22462__.RAST.CDS.1757 | -
NTD4: 5-Nucleotidase (CMP) | CMP + H2O → Cytidine + phosphate | cytosol | 3.1.3.5, 3.1.3.91 | Flavobacterium_cheniae_DSM_22462__.RAST.CDS.785 or Flavobacterium_cheniae_DSM_22462__.RAST.CDS.786 | -
CYTD: Cytidine Deaminase | Cytidine + H2O + H+ → Ammonium + Uridine | cytosol | 3.5.4.5 | Flavobacterium_cheniae_DSM_22462__.RAST.CDS.1757 | -
NTD5: 5-Nucleotidase (dTMP) | dTMP + H2O → phosphate + Thymidine | cytosol | 3.1.3.35, 3.1.3.5, 3.1.3.89 | Flavobacterium_cheniae_DSM_22462__.RAST.CDS.785 or Flavobacterium_cheniae_DSM_22462__.RAST.CDS.786 | -
UP4GH: P1,P4-Bis(5-nucleosyl)-tetraphosphate nucleotidohydrolase | H2O + P1,P4-Bis(5-uridyl) tetraphosphate; UppppU ⇌ 2 H+ + UMP + UTP | cytosol | 3.6.1.17 | Flavobacterium_cheniae_DSM_22462__.RAST.CDS.87 | -
NTD2: 5-Nucleotidase (UMP) | H2O + UMP → phosphate + Uridine | cytosol | 3.1.3.5 | Flavobacterium_cheniae_DSM_22462__.RAST.CDS.785 or Flavobacterium_cheniae_DSM_22462__.RAST.CDS.786 | -

Genes: Flavobacterium_cheniae_DSM_22462__.RAST.CDS.1757, Flavobacterium_cheniae_DSM_22462__.RAST.CDS.2091, Flavobacterium_cheniae_DSM_22462__.RAST.CDS.1418, Flavobacterium_cheniae_DSM_22462__.RAST.CDS.786, Flavobacterium_cheniae_DSM_22462__.RAST.CDS.785, Flavobacterium_cheniae_DSM_22462__.RAST.CDS.2153, Flavobacterium_cheniae_DSM_22462__.RAST.CDS.87